TCA cycle in Sphingobacterium psychroaquaticum DSM 22418
Subsystem of EMBL GEMs Sphingobacterium psychroaquaticum DSM 22418, a genome-scale metabolic model of Sphingobacterium psychroaquaticum DSM 22418. It holds 3 reactions and 4 genes.
The model file names no subsystems; reactions are grouped by the subsystem or pathway that their identifiers have in BiGG, VMH, KEGG or MetaCyc, so a group may be only a fragment of its pathway.

reaction | equation | compartment | EC | gene rule | PMID
Pyruvate carboxylase | ATP + Bicarbonate + Pyruvate => ADP + H+ + Oxaloacetate + Phosphate | cytosol | 6.4.1.1 | WP_085471347.1 | -
Pyruvate dehydrogenase (dihydrolipoamide dehydrogenase) reversible | Nicotinamide adenine dinucleotide + Dihydrolipoamide => H+ + Nicotinamide adenine dinucleotide - reduced + Lipoamide | cytosol | 1.8.1.4 | WP_085474415.1 or WP_085474418.1 | -
Oxoglutarate dehydrogenase (lipoamide) | 2-Oxoglutarate + H+ + Lipoamide <=> CO2 + S Succinyldihydrolipoamide | cytosol | 1.2.4.2 | WP_085471197.1 | -